Pathway: Glutathione metabolism - Methylorubrum zatmanii
KEGG pathway mza00480
Organism: Methylorubrum zatmanii (Prokaryotes > Bacteria > Alphaproteobacteria > Methylorubrum)
Derived from the reference map by orthology, which does not show that the pathway is active here.
Class: Metabolism > Metabolism of other amino acids

[Glutathione biosynthesis, glutamate => glutathione (module M00118, complete in this genome)]
(1) L-Glutamate => gamma-L-Glutamyl-L-cysteine. ATP + L-Glutamate + L-Cysteine <=> ADP + Orthophosphate + gamma-L-Glutamyl-L-cysteine (R00894, EC 6.3.2.2). Catalysed by glutamate---cysteine ligase: B2G69_11490; glutamate---cysteine ligase / carboxylate-amine ligase: B2G69_02130, B2G69_05235.
(2) gamma-L-Glutamyl-L-cysteine => Glutathione. ATP + gamma-L-Glutamyl-L-cysteine + Glycine <=> ADP + Orthophosphate + Glutathione (R00497, EC 6.3.2.3). Catalysed by glutathione synthase: B2G69_11685.

[Further reactions]
* 5-Oxoproline => L-Glutamate. ATP + 5-Oxoproline + 2 H2O <=> ADP + Orthophosphate + L-Glutamate (R00251, EC 3.5.2.9). Catalysed by 5-oxoprolinase (ATP-hydrolysing) subunit A: B2G69_04780; 5-oxoprolinase (ATP-hydrolysing) subunit B: B2G69_15315; 5-oxoprolinase (ATP-hydrolysing) subunit C: B2G69_15320.
* NADPH + Glutathione disulfide => NADP+ + Glutathione. 2 Glutathione + NADP+ <=> Glutathione disulfide + NADPH + H+ (R00115, EC 1.8.1.7). Catalysed by glutathione reductase (NADPH): B2G69_19110.
* Glutathione => Glutathione disulfide. Hydrogen peroxide + 2 Glutathione <=> Glutathione disulfide + 2 H2O (R00274, EC 1.11.1.9). Catalysed by glutathione peroxidase: B2G69_08835, B2G69_22830.
* Glutathione => Cys-Gly + L-Glutamate. Glutathione + H2O <=> Cys-Gly + L-Glutamate (R00494, EC 3.4.19.13). Catalysed by gamma-glutamyltranspeptidase / glutathione hydrolase: B2G69_16440.
* Cys-Gly => Glycine + L-Cysteine. Cys-Gly + H2O <=> L-Cysteine + Glycine (R00899, EC 3.4.11.1, 3.4.11.2). Catalysed by leucyl aminopeptidase: B2G69_00160, B2G69_22445; aminopeptidase N: B2G69_09455.
* Glutathione + L-Amino acid => (5-L-Glutamyl)-L-amino acid + Cys-Gly. Glutathione + L-Amino acid <=> Cys-Gly + (5-L-Glutamyl)-L-amino acid (R01262, EC 2.3.2.2). Catalysed by gamma-glutamyltranspeptidase / glutathione hydrolase: B2G69_16440.
* RX + Glutathione => R-S-Glutathione. RX + Glutathione <=> Halide + R-S-Glutathione (R03522, EC 2.5.1.18). Catalysed by glutathione S-transferase: B2G69_00080, B2G69_00685, B2G69_02030, B2G69_02170, B2G69_06660, B2G69_17080, B2G69_19165, B2G69_19550, B2G69_20435, B2G69_22570, B2G69_26060.
* R-S-Glutathione => R-S-Cysteinylglycine + L-Glutamate. R-S-Glutathione + H2O <=> R-S-Cysteinylglycine + L-Glutamate (R03916, EC 2.3.2.2). Catalysed by gamma-glutamyltranspeptidase / glutathione hydrolase: B2G69_16440.
* R-S-Cysteinylglycine => S-Substituted L-cysteine + Glycine. R-S-Cysteinylglycine + H2O <=> S-Substituted L-cysteine + Glycine (R04951, EC 3.4.11.1, 3.4.11.2). Catalysed by leucyl aminopeptidase: B2G69_00160, B2G69_22445; aminopeptidase N: B2G69_09455.
* Glutathione <=> Cys-Gly + 5-Oxoproline (R11861, EC 4.3.2.7). Catalysed by glutathione-specific gamma-glutamylcyclotransferase: B2G69_12190.
* Glutathione => Glutathione disulfide. 2 Glutathione + ROOH <=> Glutathione disulfide + H2O + ROH (R12578, EC 1.11.1.27). Catalysed by glutaredoxin/glutathione-dependent peroxiredoxin: B2G69_20410.
* NADP+ => NADPH. Isocitrate + NADP+ <=> 2-Oxoglutarate + CO2 + NADPH + H+ (R00267, EC 1.1.1.42). Catalysed by isocitrate dehydrogenase: B2G69_23270.
* NADP+ => NADPH. 6-Phospho-D-gluconate + NADP+ <=> D-Ribulose 5-phosphate + CO2 + NADPH + H+ (R01528, EC 1.1.1.44). Catalysed by 6-phosphogluconate dehydrogenase: B2G69_06115.
* NADP+ => NADPH. beta-D-Glucose 6-phosphate + NADP+ <=> D-Glucono-1,5-lactone 6-phosphate + NADPH + H+ (R02736, EC 1.1.1.363, 1.1.1.49). Catalysed by glucose-6-phosphate 1-dehydrogenase: B2G69_09470, B2G69_15215, B2G69_20050.
* L-Ornithine => Putrescine. L-Ornithine <=> Putrescine + CO2 (R00670, EC 4.1.1.17). Catalysed by ornithine decarboxylase: B2G69_11945, B2G69_17680.

[Modules complete in this genome]
* Glutathione biosynthesis, glutamate => glutathione (M00118)
